# DENND2D
Organism: Homo sapiens
Evidence: text mining, prediction, high-throughput screens or automatic expansion of pathway diagrams; not curated as such by hand
Identifier: Q9H6A0
Protein name: DENN domain-containing protein 2D

Text-mined or predicted regulation:
- Transcription factors without a cited paper, each regulates transcription of DENND2D: BCLAF1 [ENCODE-proximal]; EBF1, EP300, MEF2A, SP1, SPI1, TCF12 [ENCODE-distal]; HNF4A [HOCOMOCO, PAZAR, DoRothEA confidence C]; MITF, ZNF263 [PAZAR, DoRothEA confidence D]; TP53, ZBED1, ZNF207 [ReMap, DoRothEA confidence D]